Organism: Triticum urartu
Source: PlantRegMap
Method: promoter scan with the factor's binding motif, no further support

Genes with the motif in their promoter (682):
TRIUR3_28667, TRIUR3_18672, TRIUR3_29115, EPlTURG00000010090, TRIUR3_16442, TRIUR3_34585, TRIUR3_02410, EPlTURG00000000495, TRIUR3_16246, TRIUR3_27889, TRIUR3_05127, TRIUR3_19537, TRIUR3_27034, TRIUR3_22938, TRIUR3_06585, TRIUR3_19857, TRIUR3_30969, TRIUR3_24195, TRIUR3_20910, TRIUR3_30180, TRIUR3_15998, TRIUR3_25448, EPlTURG00000000591, EPlTURG00000001604, TRIUR3_21148,
TRIUR3_02221, TRIUR3_24430, TRIUR3_24191, TRIUR3_24393, TRIUR3_08945, TRIUR3_03388, TRIUR3_21693, TRIUR3_27455, TRIUR3_31446, TRIUR3_21761, TRIUR3_12164, TRIUR3_11712, TRIUR3_28395, EPlTURG00000000820, TRIUR3_04657, TRIUR3_14233, TRIUR3_05723, TRIUR3_05831, EPlTURG00000000443, TRIUR3_33850, TRIUR3_25237, TRIUR3_01636, TRIUR3_34382, TRIUR3_03679, TRIUR3_14686,
TRIUR3_12356, EPlTURG00000000981, EPlTURG00000000653, EPlTURG00000001825, TRIUR3_18903, TRIUR3_02806, TRIUR3_05194, TRIUR3_18397, EPlTURG00000000105, TRIUR3_03250, TRIUR3_06426, TRIUR3_29364, TRIUR3_07992, TRIUR3_25624, TRIUR3_22629, EPlTURG00000000482, TRIUR3_23787, EPlTURG00000000704, TRIUR3_01662, TRIUR3_34576, EPlTURG00000001590, TRIUR3_06915, EPlTURG00000000166, TRIUR3_26197, TRIUR3_01217,
TRIUR3_17091, TRIUR3_32698, EPlTURG00000002107, TRIUR3_13921, TRIUR3_22962, TRIUR3_16255, EPlTURG00000002441, TRIUR3_25893, TRIUR3_16728, TRIUR3_02157, TRIUR3_00922, TRIUR3_27386, EPlTURG00000000214, EPlTURG00000001713, EPlTURG00000002281, TRIUR3_22015, TRIUR3_30518, TRIUR3_18283, TRIUR3_03852, TRIUR3_14087, TRIUR3_32173, TRIUR3_09940, TRIUR3_15540, TRIUR3_19726, TRIUR3_32064,
TRIUR3_16497, EPlTURG00000002548, EPlTURG00000002383, TRIUR3_29010, TRIUR3_15767, TRIUR3_32218, TRIUR3_14778, TRIUR3_25755, TRIUR3_15070, TRIUR3_31410, TRIUR3_05562, TRIUR3_31599, TRIUR3_05836, TRIUR3_31339, TRIUR3_10117, TRIUR3_30919, TRIUR3_35454, TRIUR3_29968, TRIUR3_22165, EPlTURG00000000134, TRIUR3_08638, EPlTURG00000010061, TRIUR3_20219, TRIUR3_14687, EPlTURG00000000201,
TRIUR3_15142, TRIUR3_06293, EPlTURG00000002024, EPlTURG00000010067, TRIUR3_01935, TRIUR3_02540, TRIUR3_08606, TRIUR3_25693, TRIUR3_14371, TRIUR3_33175, TRIUR3_05103, TRIUR3_15087, TRIUR3_01200, EPlTURG00000002480, TRIUR3_30758, TRIUR3_15428, TRIUR3_17659, TRIUR3_23514, TRIUR3_21063, TRIUR3_23623, TRIUR3_00850, TRIUR3_24291, TRIUR3_31088, TRIUR3_08110, TRIUR3_15110,
TRIUR3_06371, TRIUR3_03009, TRIUR3_11737, TRIUR3_02711, TRIUR3_13283, EPlTURG00000001011, EPlTURG00000001885, TRIUR3_14451, TRIUR3_32283, TRIUR3_09540, TRIUR3_03739, TRIUR3_01978, TRIUR3_17361, TRIUR3_25986, TRIUR3_32858, TRIUR3_09271, EPlTURG00000001503, TRIUR3_34279, TRIUR3_32590, TRIUR3_11550, TRIUR3_22247, TRIUR3_31314, TRIUR3_11200, TRIUR3_25124, TRIUR3_33058,
TRIUR3_04778, TRIUR3_14007, EPlTURG00000000955, TRIUR3_32543, TRIUR3_31055, TRIUR3_33303, TRIUR3_27840, TRIUR3_21950, TRIUR3_03614, TRIUR3_04742, TRIUR3_07772, TRIUR3_25987, TRIUR3_19284, EPlTURG00000002205, TRIUR3_02100, TRIUR3_26818, TRIUR3_15169, EPlTURG00000002239, TRIUR3_01303, TRIUR3_08749, TRIUR3_01113, TRIUR3_15186, TRIUR3_30505, TRIUR3_35283, TRIUR3_27837,
TRIUR3_03602, TRIUR3_00687, TRIUR3_04234, EPlTURG00000002211, TRIUR3_15444, TRIUR3_06173, TRIUR3_22252, TRIUR3_03592, TRIUR3_00329, TRIUR3_16133, TRIUR3_18641, TRIUR3_26727, TRIUR3_13077, TRIUR3_00339, TRIUR3_24290, TRIUR3_25830, EPlTURG00000010007, TRIUR3_33696, TRIUR3_04045, TRIUR3_10355, TRIUR3_06747, TRIUR3_17886, TRIUR3_14561, EPlTURG00000000648, TRIUR3_06974,
TRIUR3_33089, TRIUR3_27073, TRIUR3_13052, TRIUR3_00794, TRIUR3_08112, TRIUR3_29894, TRIUR3_15543, TRIUR3_06221, TRIUR3_15524, TRIUR3_31803, TRIUR3_32973, TRIUR3_09815, TRIUR3_08452, TRIUR3_01071, TRIUR3_29265, TRIUR3_13306, TRIUR3_25324, TRIUR3_07013, TRIUR3_15577, TRIUR3_26990, TRIUR3_32267, TRIUR3_05011, EPlTURG00000000625, TRIUR3_27532, TRIUR3_17122,
TRIUR3_09598, TRIUR3_25321, EPlTURG00000000767, TRIUR3_34780, TRIUR3_02392, TRIUR3_11305, TRIUR3_30319, TRIUR3_13075, TRIUR3_20834, TRIUR3_29210, TRIUR3_06556, EPlTURG00000000932, TRIUR3_05787, TRIUR3_18001, TRIUR3_11434, TRIUR3_31477, TRIUR3_29078, TRIUR3_06768, TRIUR3_13779, TRIUR3_30815, TRIUR3_31837, TRIUR3_00081, TRIUR3_14560, TRIUR3_31054, TRIUR3_34527,
TRIUR3_19665, TRIUR3_29082, TRIUR3_29588, TRIUR3_32725, TRIUR3_14924, TRIUR3_06509, TRIUR3_07919, TRIUR3_28228, TRIUR3_23545, TRIUR3_16221, EPlTURG00000000401, EPlTURG00000000376, TRIUR3_22215, TRIUR3_09479, TRIUR3_32220, TRIUR3_23378, TRIUR3_34583, TRIUR3_29712, TRIUR3_31889, TRIUR3_35414, TRIUR3_01818, TRIUR3_02549, TRIUR3_12142, TRIUR3_20218, TRIUR3_34943,
EPlTURG00000002637, TRIUR3_08098, EPlTURG00000001397, TRIUR3_03620, TRIUR3_20265, TRIUR3_20401, TRIUR3_04783, TRIUR3_34442, TRIUR3_14302, TRIUR3_26785, TRIUR3_23107, TRIUR3_18175, TRIUR3_04455, TRIUR3_26804, EPlTURG00000001785, TRIUR3_30547, TRIUR3_02007, TRIUR3_23844, TRIUR3_32771, EPlTURG00000000651, TRIUR3_08958, TRIUR3_14108, TRIUR3_19189, TRIUR3_19622, EPlTURG00000000274,
TRIUR3_27485, TRIUR3_30698, TRIUR3_00225, TRIUR3_07754, TRIUR3_33391, TRIUR3_10118, TRIUR3_10529, TRIUR3_13321, TRIUR3_07205, TRIUR3_28204, TRIUR3_26504, TRIUR3_09484, TRIUR3_03975, TRIUR3_29694, TRIUR3_04017, TRIUR3_20640, TRIUR3_23717, TRIUR3_28316, TRIUR3_15443, TRIUR3_30821, TRIUR3_21929, TRIUR3_05120, TRIUR3_31100, TRIUR3_35085, EPlTURG00000000491,
TRIUR3_20724, TRIUR3_20806, TRIUR3_04574, TRIUR3_26483, TRIUR3_16690, TRIUR3_14433, TRIUR3_04699, TRIUR3_34565, TRIUR3_33261, TRIUR3_15780, TRIUR3_22819, EPlTURG00000002106, TRIUR3_28418, TRIUR3_02370, TRIUR3_13367, TRIUR3_26478, TRIUR3_03669, TRIUR3_28051, TRIUR3_28552, TRIUR3_27667, TRIUR3_30129, TRIUR3_26871, TRIUR3_07944, TRIUR3_07536, TRIUR3_03953,
TRIUR3_32307, TRIUR3_02194, TRIUR3_26134, TRIUR3_06141, EPlTURG00000000913, TRIUR3_03845, TRIUR3_28157, TRIUR3_32493, TRIUR3_33335, TRIUR3_22744, TRIUR3_33793, EPlTURG00000002056, TRIUR3_32495, TRIUR3_04597, TRIUR3_09755, TRIUR3_25958, TRIUR3_04482, TRIUR3_02838, TRIUR3_27453, EPlTURG00000001067, TRIUR3_20466, TRIUR3_18248, TRIUR3_12900, TRIUR3_00074, TRIUR3_17578,
TRIUR3_08363, EPlTURG00000000361, TRIUR3_12933, TRIUR3_25938, TRIUR3_23972, TRIUR3_33958, TRIUR3_32893, TRIUR3_16813, TRIUR3_15615, TRIUR3_25942, TRIUR3_11351, TRIUR3_18559, TRIUR3_01782, TRIUR3_20769, TRIUR3_34436, TRIUR3_00895, TRIUR3_14144, TRIUR3_34078, TRIUR3_22516, TRIUR3_31783, TRIUR3_01054, TRIUR3_01830, TRIUR3_15126, TRIUR3_25728, EPlTURG00000001230,
TRIUR3_22854, TRIUR3_13582, TRIUR3_13912, TRIUR3_29074, EPlTURG00000000340, TRIUR3_24806, TRIUR3_19943, TRIUR3_32208, TRIUR3_23477, TRIUR3_23354, TRIUR3_25682, TRIUR3_03402, TRIUR3_21752, EPlTURG00000002102, TRIUR3_11468, TRIUR3_02220, TRIUR3_30484, TRIUR3_33606, TRIUR3_27947, TRIUR3_27145, TRIUR3_33256, EPlTURG00000000131, TRIUR3_00872, EPlTURG00000002603, TRIUR3_33299,
TRIUR3_01399, EPlTURG00000002482, TRIUR3_07204, TRIUR3_04728, TRIUR3_06449, TRIUR3_28922, TRIUR3_34667, TRIUR3_13620, EPlTURG00000001449, TRIUR3_29312, TRIUR3_29679, TRIUR3_16333, TRIUR3_06793, TRIUR3_25572, TRIUR3_20117, TRIUR3_10428, TRIUR3_04625, TRIUR3_27698, TRIUR3_02350, TRIUR3_27285, TRIUR3_26827, TRIUR3_34032, TRIUR3_09125, TRIUR3_11794, TRIUR3_35381,
TRIUR3_31277, TRIUR3_04325, TRIUR3_33686, TRIUR3_17267, TRIUR3_03850, TRIUR3_13976, TRIUR3_10755, TRIUR3_15331, TRIUR3_25275, TRIUR3_20337, TRIUR3_04601, TRIUR3_11685, TRIUR3_18918, EPlTURG00000000532, TRIUR3_12509, TRIUR3_24170, TRIUR3_07064, TRIUR3_14129, TRIUR3_31192, TRIUR3_24797, TRIUR3_09089, TRIUR3_28997, TRIUR3_31295, TRIUR3_07664, TRIUR3_25372,
TRIUR3_27163, TRIUR3_24192, TRIUR3_15109, TRIUR3_27615, TRIUR3_07141, TRIUR3_25534, TRIUR3_31690, TRIUR3_17034, TRIUR3_10352, TRIUR3_24237, TRIUR3_01641, TRIUR3_32627, TRIUR3_16703, TRIUR3_14480, TRIUR3_22741, TRIUR3_26220, TRIUR3_06461, EPlTURG00000001746, TRIUR3_29053, TRIUR3_30297, TRIUR3_15842, EPlTURG00000001735, TRIUR3_24745, TRIUR3_15367, EPlTURG00000000035,
TRIUR3_16329, TRIUR3_11555, TRIUR3_24527, TRIUR3_30777, TRIUR3_32930, TRIUR3_02645, TRIUR3_16322, TRIUR3_35208, TRIUR3_24916, TRIUR3_34273, TRIUR3_00071, TRIUR3_26908, TRIUR3_15157, TRIUR3_16020, TRIUR3_27609, TRIUR3_18852, TRIUR3_05319, TRIUR3_33498, TRIUR3_23746, EPlTURG00000001489, TRIUR3_15870, TRIUR3_06777, TRIUR3_06126, EPlTURG00000000880, EPlTURG00000002527,
TRIUR3_18520, EPlTURG00000000368, TRIUR3_18901, TRIUR3_04689, TRIUR3_17508, EPlTURG00000001008, TRIUR3_03851, TRIUR3_26457, TRIUR3_00820, EPlTURG00000002384, TRIUR3_02979, TRIUR3_13665, TRIUR3_26857, EPlTURG00000001466, TRIUR3_28696, TRIUR3_22568, TRIUR3_05673, TRIUR3_28023, TRIUR3_14830, TRIUR3_26836, TRIUR3_14408, TRIUR3_23329, TRIUR3_15357, TRIUR3_19625, TRIUR3_12901,
TRIUR3_03635, TRIUR3_30234, TRIUR3_06802, TRIUR3_22447, EPlTURG00000000724, TRIUR3_21787, EPlTURG00000010043, TRIUR3_04434, EPlTURG00000001863, TRIUR3_24224, TRIUR3_17960, TRIUR3_12617, EPlTURG00000002092, TRIUR3_17223, TRIUR3_34878, TRIUR3_06526, TRIUR3_33517, TRIUR3_21916, TRIUR3_34437, TRIUR3_20935, TRIUR3_04258, TRIUR3_02156, TRIUR3_02584, TRIUR3_17028, TRIUR3_08343,
TRIUR3_32741, EPlTURG00000001179, TRIUR3_11840, TRIUR3_04386, TRIUR3_20370, TRIUR3_14056, TRIUR3_07844, TRIUR3_21681, TRIUR3_31793, EPlTURG00000002625, TRIUR3_24483, TRIUR3_35199, TRIUR3_14483, TRIUR3_29697, TRIUR3_34427, TRIUR3_33186, EPlTURG00000002377, TRIUR3_14558, TRIUR3_19796, TRIUR3_08233, TRIUR3_33960, TRIUR3_01116, TRIUR3_10548, TRIUR3_01123, EPlTURG00000001567,
TRIUR3_09858, TRIUR3_33060, TRIUR3_33868, TRIUR3_00372, TRIUR3_30679, TRIUR3_33870, TRIUR3_10888, TRIUR3_19644, TRIUR3_21523, EPlTURG00000002367, TRIUR3_31634, TRIUR3_22870, TRIUR3_26543, TRIUR3_23801, TRIUR3_17815, TRIUR3_03156, TRIUR3_17752, TRIUR3_31254, TRIUR3_16533, TRIUR3_14092, TRIUR3_25502, TRIUR3_15885, TRIUR3_34404, TRIUR3_01786, TRIUR3_31190,
TRIUR3_08886, TRIUR3_30329, TRIUR3_16367, TRIUR3_05473, TRIUR3_22703, TRIUR3_12848, TRIUR3_02957, EPlTURG00000002574, TRIUR3_35289, TRIUR3_08597, TRIUR3_31393, EPlTURG00000002080, TRIUR3_25362, TRIUR3_16716, TRIUR3_13470, TRIUR3_17035, EPlTURG00000001990, TRIUR3_14454, EPlTURG00000000004, EPlTURG00000000064, TRIUR3_24496, TRIUR3_04676, TRIUR3_19828, TRIUR3_07920, TRIUR3_20354,
TRIUR3_23316, TRIUR3_10682, TRIUR3_32643, EPlTURG00000010029, TRIUR3_13458, TRIUR3_33502, TRIUR3_25592

Regulon: TRIUR3_02469 targets
